Tricarboxylic acid cycle in Croceivirga radicis

Class: Carbohydrate metabolism. Proteins placed by automatic annotation (unreviewed entries).

Sub-pathway: (S)-malate from fumarate
Step 1 of 1: fumarate hydratase (EC 4.2.1.2). Genes: fumC (BUL40_07755, A0A1V6LS86)
  (S)-malate = fumarate + H2O [RHEA:12460]

Sub-pathway: isocitrate from oxaloacetate
Step 1 of 2: citrate synthase (unknown stereospecificity) (EC 2.3.3.16); citrate (Si)-synthase (EC 2.3.3.1). Genes: BUL40_12325 (A0A1V6LQG8)
  oxaloacetate + acetyl-CoA + H2O = citrate + CoA + H(+) [RHEA:16845]
Step 2 of 2: aconitate hydratase (EC 4.2.1.3). Genes: BUL40_14300 (A0A1V6LNJ1)
  citrate = D-threo-isocitrate [RHEA:10336]

Sub-pathway: succinate from succinyl-CoA (ligase route)
Step 1 of 1: succinate--CoA ligase (ADP-forming) (EC 6.2.1.5); succinate--CoA ligase (GDP-forming) (EC 6.2.1.4). Genes: sucC (BUL40_13190, A0A1V6LPC3), sucD (BUL40_07330, A0A1V6LS09)
  succinate + ATP + CoA = succinyl-CoA + ADP + phosphate [RHEA:17661]
  GTP + succinate + CoA = succinyl-CoA + GDP + phosphate [RHEA:22120]
